KBase model GCF_001477625.1, a genome-scale metabolic model of Paucibacter sp. KCTC 42545: subsystems with one or two reactions
The model file names no subsystems; reactions are grouped by the subsystem or pathway that their identifiers have in BiGG, VMH, KEGG or MetaCyc, so a group may be only a fragment of its pathway.

Biosynthesis of siderophore group nonribosomal peptides
- H2O + Isochorismate → Pyruvate + 2,3-Dihydroxy-2,3-dihydrobenzoate in the cytosol. Isochorismate pyruvate-hydrolase (EC 3.3.2.1), encoded by AT984_RS14025.

Cysteine Metabolism
- H2O + ATP + GTP + Sulfate ⇌ Phosphate + PPi + GDP + H+ + APS in the cytosol. Sulfate adenyltransferase, encoded by AT984_RS13720 and AT984_RS13725.
- H2S2O3 + O-Acetyl-L-serine + trdrd → Acetate + H+ + Sulfite + L-Cysteine + trdox in the cytosol. O3-acetyl-L-serine:thiosulfate 2-amino-2-carboxyethyltransferase (reducing, L-cysteine-forming) (EC 2.5.1.47, 2.5.1.49), encoded by AT984_RS14595.

glycerol-3-phosphate to cytochrome bo oxidase electron transfer
- Glycerol-3-phosphate + Ubiquinone-8 → Glycerone-phosphate + Ubiquinol-8 in the cytosol. sn-glycerol 3-phosphate:ubiquinone-8 oxidoreductase (EC 1.1.5.3, 1.1.99.5), encoded by AT984_RS20555 and AT984_RS03930.
- Glycerol-3-phosphate + 2-Demethylmenaquinone 8 → Glycerone-phosphate + 2-Demethylmenaquinol 8 in the cytosol. anaerobic glycerol-3-phosphate dehydrogenase (EC 1.1.5.3, 1.1.99.5), encoded by AT984_RS20555 and AT984_RS03930.

superpathway of (Kdo)2-lipid A biosynthesis
- D-Arabinose5-phosphate ⇌ D-Ribulose5-phosphate in the cytosol. D-arabinose-5-phosphate aldose-ketose-isomerase (EC 5.3.1.13), encoded by AT984_RS17720.

(aminomethyl)phosphonate degradation
- H2O + PPi → 2 Phosphate + H+ in the cytosol. diphosphate phosphohydrolase (EC 3.6.1.1), encoded by AT984_RS04085.

Tyrosine metabolism
- 2-Hydroxyhepta-2,4-dienedioate → 2-Oxohept-3-enedioate in the cytosol. rxn02885 (EC 5.3.2.M1, 5.3.3.-), encoded by AT984_RS18860.

Taurine and hypotaurine metabolism
- ATP + Acetate ⇌ ADP + Acetylphosphate in the cytosol. ATP:acetate phosphotransferase (EC 2.7.2.1, 2.7.2.15), encoded by AT984_RS01205.
- Phosphate + Acetyl-CoA ⇌ CoA + Acetylphosphate in the cytosol. acetyl-CoA:phosphate acetyltransferase (EC 2.3.1.8), encoded by AT984_RS01200 and AT984_RS00710.

Transport, Vacuolar
- H2O [cytosol] → H2O [extracellular space]. H2Ot5, no gene assigned.
- L-Lysine [cytosol] + H+ [extracellular space] ⇌ L-Lysine [extracellular space] + H+ [cytosol]. L-lysine transport out via proton antiport reversible, encoded by AT984_RS19880 and AT984_RS21115.

Inositol phosphate metabolism
- H2O + Inositol 1-phosphate → Phosphate + L-Inositol in the cytosol. 1D-myo-Inositol 1-phosphate phosphohydrolase (EC 3.1.3.25), encoded by AT984_RS07450.
- H2O + Inositol 4-phosphate → Phosphate + L-Inositol in the cytosol. 1D-myo-Inositol 4-phosphate phosphohydrolase (EC 3.1.3.25), encoded by AT984_RS07450.

Purine and Pyrimidine Biosynthesis
- S-Dihydroorotate + Menaquinone 8 → Orotate + Menaquinol 8 in the cytosol. dihydroorotic acid (menaquinone-8) (EC 1.3.3.1), encoded by AT984_RS09925.

Transport, extracellular
- Ca2+ [cytosol] + H+ [extracellular space] ⇌ Ca2+ [extracellular space] + H+ [cytosol]. calcium transport in/out via proton antiporter (EC 2.A.19.-.-), encoded by AT984_RS20285.
- Phosphate [extracellular space] + 3 Na+ [extracellular space] ⇌ Phosphate [cytosol] + 3 Na+ [cytosol]. phosphate transport in/out via three Na+ symporter (EC 2.A.58.-.-), encoded by AT984_RS21390.

poly(ribitol phosphate) wall teichoic acid biosynthesis I (B. subtilis)
- UDP-N-acetyl-D-mannosamine + Undecaprenyl diphospho N-acetyl-glucosamine ⇌ UDP + N-Acetyl-beta-D-mannosaminyl-1,4-N-acetyl-D- glucosaminyldiphosphoundecaprenol in the cytosol. UDP-N-acetyl-D-mannosamine:N-acetyl-beta-D-glucosaminyldiphosphoundecaprenol beta-1,4-N-acetylmannosaminyltransferase (EC 2.4.1.187), encoded by AT984_RS13580.

Cyanoamino acid metabolism
- L-Glutamate + L-3-Cyanoalanine ⇌ H2O + gamma-Glutamyl-beta-cyanoalanine in the cytosol. (5-Glutamyl)-peptide:amino-acid 5-glutamyltransferase (EC 2.3.2.2), encoded by AT984_RS02555 and AT984_RS05275.

Phosphonate and phosphinate metabolism
- H2O + Phosphonoacetaldehyde → Phosphate + H+ + Acetaldehyde in the cytosol. 2-Phosphonoacetaldehyde phosphonohydrolase (EC 3.11.1.1), encoded by AT984_RS10385.

Teichoic acid biosynthesis
- Isopentenyldiphosphate + all-trans-Hexaprenyl diphosphate → PPi + H+ + all-trans-Heptaprenyl diphosphate in the cytosol. trans-hexaprenyltranstransferase (EC 2.5.1.-, 2.5.1.30), encoded by AT984_RS14540.

superpathway of phospholipid biosynthesis I (bacteria)
- Glycerol-3-phosphate + strcoa → CoA + 1-octadecanoyl-sn-glycerol 3-phosphate in the cytosol. acyl-CoA:sn-glycerol-3-phosphate 1-O-acyltransferase (EC 2.3.1.15), encoded by AT984_RS03710 and AT984_RS02285.

Carbon fixation in photosynthetic organisms
- Sedoheptulose 1,7-bisphosphate ⇌ Glycerone-phosphate + D-Erythrose4-phosphate in the cytosol. Sedoheptulose 1,7-bisphosphate D-glyceraldehyde-3-phosphate-lyase (EC 4.1.2.-, 4.1.2.13), encoded by AT984_RS00260.
- D-fructose-6-phosphate + Glyceraldehyde3-phosphate ⇌ D-Xylulose5-phosphate + D-Erythrose4-phosphate in the cytosol. D-Fructose 6-phosphate:D-glyceraldehyde-3-phosphate glycolaldehyde transferase (EC 2.2.1.1), encoded by AT984_RS16465.

Peptidoglycan Metabolism
- ATP + NH3 + Undecaprenyl-diphospho-N-acetylmuramoyl-(N-acetylglucosamine)-L-alanyl-D-glutamyl-L-lysyl-D-alanyl-D-alanine → ADP + Phosphate + H+ + Undecaprenyl-diphospho-N-acetylmuramoyl-(N-acetylglucosamine)-L-alanyl-D-glutaminyl-L-lysyl-D-alanyl-D-alanine in the cytosol. Undecaprenyl-diphospho-N-acetylmuramoyl-(N-acetylglucosamine)- (EC 6.3.1.2), encoded by AT984_RS03090.

Pentose and glucuronate interconversions
- UTP + Glucose-1-phosphate ⇌ PPi + UDP-glucose in the cytosol. UTP:alpha-D-glucose-1-phosphate uridylyltransferase (EC 2.7.7.9), encoded by AT984_RS09580.

Galactose metabolism
- ATP + D-Tagatose 6-phosphate ⇌ ADP + H+ + D-Tagatose 1,6-biphosphate in the cytosol. ATP:D-tagatose-6-phosphate 1-phosphotransferase (EC 2.7.1.11, 2.7.1.144, 2.7.1.56), encoded by AT984_RS00375 or AT984_RS15630.
- UDP-glucose ⇌ UDP-galactose in the cytosol. UDPglucose 4-epimerase (EC 5.1.3.2), encoded by AT984_RS02180 and AT984_RS13530.

superoxide radicals degradation
- 2 H+ + 2 O2- → O2 + H2O2 in the cytosol. Superoxide:superoxide oxidoreductase (EC 1.15.1.1), encoded by AT984_RS11410 or AT984_RS19285.

superpathway of chorismate metabolism
- H2O + GTP → Formate + H+ + 7,8-Dihydroneopterin 3'-triphosphate in the cytosol. GTP 7,8-8,9-dihydrolase (EC 3.5.4.16), encoded by AT984_RS16340 or AT984_RS03840.
- 1-4-Dihydroxy-2-naphthoate + Farnesylfarnesylgeraniol → CO2 + PPi + 2-Demethylmenaquinol 8 in the cytosol. 1,4-dihydroxy-2-naphthoate octaprenyltransferase (EC 2.5.1.74), no gene assigned.

Citric Acid Cycle
- Fumarate + Menaquinol 8 ⇌ Succinate + Menaquinone 8 in the cytosol. fumarate reductase (EC 1.3.99.1), encoded by AT984_RS09405 or (AT984_RS09415 and AT984_RS09410) or (AT984_RS09400 and AT984_RS09405).
- Fumarate + 2-Demethylmenaquinol 8 ⇌ Succinate + 2-Demethylmenaquinone 8 in the cytosol. fumarate reductase (EC 1.3.99.1), encoded by AT984_RS09405 or (AT984_RS09415 and AT984_RS09410) or (AT984_RS09400 and AT984_RS09405).

Oxidoreduction of electron transfer metabolites
- NADH [cytosol] + 4.5 H+ [cytosol] + Ubiquinone-8 [cytosol] ⇌ NAD [cytosol] + 3.5 H+ [extracellular space] + Ubiquinol-8 [cytosol]. NADH dehydrogenase (ubiquinone-8 & 3.5 protons) (EC 1.6.5.3), encoded by AT984_RS07710 and AT984_RS07660 and AT984_RS07670 and AT984_RS07675 and AT984_RS07680 and AT984_RS07700 and AT984_RS07685 and AT984_RS07690 and AT984_RS07715 and AT984_RS07665 and AT984_RS07705 and AT984_RS07695 and AT984_RS07725.

rubber biosynthesis
- Isopentenyldiphosphate + Farnesyldiphosphate → PPi + H+ + trans,trans,cis-Geranylgeranyl diphosphate in the cytosol. Farnesyl diphosphate:Isopentenyl diphosphate farnesyl cistransferase (EC 2.5.1.-), encoded by AT984_RS12470.

Alanine and Aspartate Metabolism
- H2O + FAD + H+ + D-Alanine ⇌ NH3 + Pyruvate + FADH2 in the cytosol. D-Amino acid dehydrogenase (EC 1.4.99.1), encoded by AT984_RS12495 and AT984_RS19335 and AT984_RS19885.

Lipids
- NADH + H+ + (2E)-Hexadecenoyl-CoA → NAD + Palmitoyl-CoA in the cytosol. acyl-CoA dehydrogenase (hexadecanoyl-CoA), encoded by AT984_RS11075.

ATP biosynthesis
- ADP [cytosol] + Phosphate [cytosol] + 4 H+ [extracellular space] ⇌ H2O [cytosol] + ATP [cytosol] + 3 H+ [cytosol]. F(1)-ATPase (EC 3.6.3.14, 7.1.2.2), encoded by AT984_RS21175 and AT984_RS21145 and AT984_RS21185 and AT984_RS21180 and AT984_RS21170 and AT984_RS21165.

adenosylcobalamin biosynthesis II (aerobic)
- S-Adenosyl-L-methionine + UroporphyrinogenIII ⇌ S-Adenosyl-homocysteine + H+ + Precorrin 1 in the cytosol. S-adenosyl-L-methionine:uroporphyrinogen-III C-methyltransferase (EC 2.1.1.107), encoded by AT984_RS13730 and AT984_RS19660.
- S-Adenosyl-L-methionine + Precorrin 1 ⇌ S-Adenosyl-homocysteine + Precorrin 2 in the cytosol. S-adenosyl-L-methionine:precorrin-1 C-methyltransferase (EC 2.1.1.107), encoded by AT984_RS13730 and AT984_RS19660.

aerobic respiration I (cytochrome c)
- NADH + H+ + Ubiquinone-8 → NAD + Ubiquinol-8 in the cytosol. dihydronicotinamide adenine dinucleotide-coenzyme Q reductase (EC 1.6.5.2, 1.6.5.3, 1.6.5.9), encoded by AT984_RS15985.
- Succinate + Ubiquinone-8 ⇌ Fumarate + Ubiquinol-8 in the cytosol. fumarate reductase complex (i.e. FRD, involved in anaerobic respiration, repressed in aerobic respiration) (EC 1.3.5.1, 1.3.99.1), encoded by AT984_RS09405 or (AT984_RS09415 and AT984_RS09410) or (AT984_RS09400 and AT984_RS09405).

ophiobolin F biosynthesis
- Isopentenyldiphosphate + Geranylgeranyl diphosphate → PPi + H+ + pendp in the cytosol. geranylgeranyl-diphosphate:isopentenyl-diphosphate transtransferase (EC 2.5.1.81), encoded by AT984_RS14540.

enterobacterial common antigen biosynthesis
- UDP-N-acetylglucosamine + Undecaprenylphosphate ⇌ UMP + Undecaprenyl diphospho N-acetyl-glucosamine in the cytosol. UDP-N-acetyl-D-glucosamine:undecaprenyl-phosphate N-acetyl-D-glucosamine phosphotransferase (EC 2.7.8.33), encoded by AT984_RS02255.

Quinone Biosynthesis
- Isopentenyldiphosphate + pendp → PPi + H+ + all-trans-Hexaprenyl diphosphate in the cytosol. PPTT (EC 2.5.1.-, 2.5.1.33), encoded by AT984_RS14540.

Selenocompound metabolism
- H2O + ATP + Selenide ⇌ Phosphate + AMP + 2 H+ + Selenophosphate in the cytosol. ATP:selenide, water phosphotransferase (EC 2.7.9.3), encoded by AT984_RS05530.

Benzoate degradation
- H+ + 4-Carboxymuconolactone → CO2 + 3-oxoadipate-enol-lactone in the cytosol. 4-Carboxymuconolactone carboxy-lyase (EC 4.1.1.44), encoded by AT984_RS16770.

pyruvate fermentation to hexanol (engineered)
- NADH + H+ + (2E)-Hexenoyl-CoA → NAD + Hexanoyl-CoA in the cytosol. trans-2-hexenoyl-CoA  reductase (NAD+) (EC 1.3.1.44), encoded by AT984_RS11075.

long-chain fatty acid activation
- ATP + CoA + ocdca → PPi + AMP + H+ + strcoa in the cytosol. acyl-coenzyme A ligase (EC 6.2.1.3), encoded by AT984_RS14380 and AT984_RS01130 and AT984_RS17090 and AT984_RS00025 and AT984_RS08720 and AT984_RS20225 and AT984_RS17945 and AT984_RS13980 and AT984_RS11025.
- ATP + CoA + Myristic acid → PPi + AMP + H+ + Myristoyl-CoA in the cytosol. acyl-coenzyme A ligase (EC 6.2.1.3), encoded by AT984_RS14380 and AT984_RS01130 and AT984_RS17090 and AT984_RS00025 and AT984_RS08720 and AT984_RS17945 and AT984_RS20225 and AT984_RS13980 and AT984_RS11025.

Valine, leucine, and isoleucine metabolism
- NAD + 3-Hydroxyisobutyrate ⇌ NADH + H+ + 3-Oxo-2-methylpropanoate in the cytosol. 3-Hydroxy-2-methylpropanoate:NAD+ oxidoreductase (EC 1.1.1.31), encoded by AT984_RS03255 and AT984_RS11450 and AT984_RS15340 and AT984_RS14700.

Carbon fixation pathways in prokaryotes
- Fumarate + FADH2 → FAD + Succinate + H+ in the cytosol. Succinate:(acceptor) oxidoreductase (EC 1.3.99.1), encoded by AT984_RS09415 or AT984_RS09410 or (AT984_RS09400 and AT984_RS09405).

superpathway of cytosolic glycolysis (plants), pyruvate dehydrogenase and TCA cycle
- NAD + CoA + 2-Oxoglutarate ⇌ NADH + CO2 + Succinyl-CoA in the cytosol. 2-Oxoglutarate dehydrogenase complex (EC 1.2.1.M9, 1.2.4.2, 1.8.1.4), encoded by AT984_RS12660 or AT984_RS12645 or AT984_RS12655.

Nucleotide Metabolism
- AMP + Triphosphate ⇌ ADP + PPi in the cytosol. adenylate kinase (Inorganic triphosphate), encoded by AT984_RS11445.

Aminobenzoate degradation
- H2O + 4-Nitrophenyl phosphate → Phosphate + PNP in the cytosol. 4-Nitrophenyl phosphate phosphohydrolase (EC 3.1.3.1, 3.1.3.2, 3.1.3.41), encoded by AT984_RS03945 and AT984_RS20630 and AT984_RS10745 and AT984_RS14125 and AT984_RS00540.

superpathway of histidine, purine, and pyrimidine biosynthesis
- S-Dihydroorotate + Ubiquinone-8 → Orotate + Ubiquinol-8 in the cytosol. (S)-dihydroorotate:quinone oxidoreductase (EC 1.3.3.1, 1.3.5.2), encoded by AT984_RS09925.

Transport, Outer Membrane Porin
- K+ [extracellular space] ⇌ K+ [cytosol]. Potassium uptake (EC 1.A.1.-.-), encoded by AT984_RS05325 and AT984_RS07265.

sedoheptulose bisphosphate bypass
- ATP + Sedoheptulose7-phosphate ⇌ ADP + H+ + Sedoheptulose 1,7-bisphosphate in the cytosol. ATP:Sedoheptulose 7-phosphate 1-phosphotransferase (EC 2.7.1.11), encoded by AT984_RS15630.

pentose phosphate pathway (oxidative branch) I
- NADP + D-glucose-6-phosphate ⇌ NADPH + H+ + 6-phospho-D-glucono-1-5-lactone in the cytosol. D-glucose-6-phosphate:NADP+ 1-oxidoreductase (EC 1.1.1.363, 1.1.1.49), encoded by AT984_RS14835.

Fatty acid activation
- ATP + CoA + octadecenoate → PPi + AMP + Octadecenoyl-CoA in the cytosol. fatty-acid--CoA ligase (octadecenoate), encoded by AT984_RS14380 and AT984_RS01130 and AT984_RS17090 and AT984_RS00025 and AT984_RS20225 and AT984_RS17945 and AT984_RS08720 and AT984_RS13980 and AT984_RS11025.

Fatty acid synthesis
- 15 NADPH + Acetyl-CoA + 22 H+ + 8 Malonyl-CoA → 7 H2O + 15 NADP + 9 CoA + 8 CO2 + octadecenoate in the cytosol. b-ketoacyl synthetase (n-C18:1), no gene assigned.

Lipid A-core biosynthesis (E. coli K-12)
- 3 H+ + kdo2-lipid a + ADP-L-glycero-D-manno-heptose → ADP + heptosyl-kdo2-lipidA in the cytosol. heptosyltransferase I (LPS core synthesis) (EC 2.4.-.-), no gene assigned.
- ADP-L-glycero-D-manno-heptose + heptosyl-kdo2-lipidA → ADP + heptosyl-heptosyl-kdo2-lipidA in the cytosol. heptosyltransferase II (LPS core synthesis) (EC 2.-.-.-), no gene assigned.

L-lysine biosynthesis I
- Pyruvate + L-Aspartate4-semialdehyde → 2 H2O + H+ + Dihydrodipicolinate in the cytosol. L-Aspartate-4-semialdehyde hydro-lyase (adding pyruvate and cyclizing) (EC 4.2.1.52), no gene assigned.

Threonine and Lysine Metabolism
- NADPH + NH3 + 2 H+ + tetrahydrodipicolinate → NADP + meso-2,6-Diaminopimelate in the cytosol. diaminopimelate dehydrogenase, no gene assigned.